# Two-component system - Nitratireductor kimnyeongensis
KEGG pathway nki02020
Organism: Nitratireductor kimnyeongensis (Prokaryotes > Bacteria > Alphaproteobacteria > Nitratireductor)
The steps and any description are KEGG's general ones. This genome's genes are matched to them by orthology.
Only part of this genome's gene assignments is listed here.
Class: Environmental Information Processing > Signal transduction

Two-component signal transduction systems enable bacteria to sense, respond, and adapt to changes in their environment or in their intracellular state. Each two-component system consists of a sensor protein-histidine kinase (HK) and a response regulator (RR). In the prototypical two-component pathway, the sensor HK phosphorylates its own conserved His residue in response to a signal(s) in the environment. Subsequently, the phosphoryl group of HK is transferred onto a specific Asp residue on the RR. The activated RR can then effect changes in cellular physiology, often by regulating gene expression. Two-component pathways thus often enable cells to sense and respond to stimuli by inducing changes in transcription.

Interactions and regulation (reference wiring, genes placed by orthology):
* Potassium cation is linked to KW403_02695 [envZ] (relation type not given).
* ntrC induces expression of glnA/KW403_04375 [glnA]/KW403_18835 [glnA].
* KW403_03095 [chpT] activates ctrA by phosphorylation.

Genes:
* petA (KW403_02810): ubiquinol-cytochrome c reductase iron-sulfur subunit [K00411; EC 7.1.1.8]
* cydX (KW403_09550): cytochrome bd-I ubiquinol oxidase subunit X [K00424; EC 7.1.1.7]
* cydB (KW403_09545): cytochrome bd ubiquinol oxidase subunit II [K00426; EC 7.1.1.7]
* KW403_01455: acetyl-CoA C-acetyltransferase [K00626; EC 2.3.1.9]
* KW403_05805: acetyl-CoA C-acetyltransferase [K00626; EC 2.3.1.9]
* KW403_10610: acetyl-CoA C-acetyltransferase [K00626; EC 2.3.1.9]
* KW403_14450: acetyl-CoA acetyltransferase [K00626; EC 2.3.1.9]
* KW403_07680: alkaline phosphatase D family protein [K01113; EC 3.1.3.1]
* KW403_04520: glycoside hydrolase family 5 protein [K01179; EC 3.2.1.4]
* KW403_04375: glutamine synthetase family protein [K01915; EC 6.3.1.2]
* glnA (KW403_17780): type I glutamate--ammonia ligase [K01915; EC 6.3.1.2]
* KW403_18835: glutamine synthetase family protein [K01915; EC 6.3.1.2]
* cpaB (KW403_09775): pilus assembly protein CpaB [K02279]
* dnaA (KW403_09730): chromosomal replication initiator protein [K02313]
* motA (KW403_03495): chemotaxis protein MotA [K02556]
* rpoN (KW403_10460): RNA polymerase sigma-54 factor [K03092]
* uraH (KW403_04250): 5-hydroxyisourate hydrolase [K07127; EC 3.5.2.17]
* msrP (KW403_02450): methionine sulfoxide reductase catalytic subunit [K07147; EC 1.8.-.-]
* KW403_02695: two-component sensor histidine kinase [K07638; EC 2.7.13.3]
* phoB (KW403_06255): two-component system, OmpR family, phosphate regulon response regulator PhoB [K07657]
* ntrC (KW403_17245): two-component system, NtrC family, nitrogen regulation response regulator GlnG [K07712]
* KW403_11250: tripartite tricarboxylate transporter permease [K07793]
* KW403_18390: tripartite tricarboxylate transporter TctB family protein [K07794]
* KW403_19025: cytochrome c family protein [K08738]
* KW403_14590: sensor histidine kinase [K11357; EC 2.7.13.3]
* dctP (KW403_06375): TRAP transporter substrate-binding protein DctP [K11688]
* KW403_06410: TRAP transporter substrate-binding protein [K11688]
* dctP (KW403_08965): TRAP transporter substrate-binding protein DctP [K11688]
* KW403_09175: sialic acid TRAP transporter substrate-binding protein SiaP [K11688]
* KW403_19110: TRAP transporter substrate-binding protein [K11688]
* KW403_03165: TRAP transporter small permease [K11689]
* KW403_04360: TRAP transporter small permease subunit [K11689]
* KW403_10235: TRAP transporter small permease subunit [K11689]
* KW403_04365: TRAP transporter large permease subunit [K11690]
* KW403_04680: TRAP transporter large permease [K11690]
* KW403_07260: TRAP transporter large permease [K11690]
* KW403_07400: TolC family protein [K12340]
* ctrA (KW403_03105): two-component system, cell cycle response regulator CtrA [K13584]
* KW403_03095: histidine phosphotransferase [K13588]
* KW403_15860: exopolysaccharide transport family protein [K16692; EC 2.7.10.3]
* KW403_17375: ferric reductase-like transmembrane domain-containing protein [K17247]
